Receptor: PLSCR1
Organism: Ovis aries

Ligands in cell-cell communication lists:
1. SLPI (Antileukoproteinase): listed by ConnectomeDB2025; inferred from the human pair; PMID 19333378